Protein biosynthesis > translation initiation > eIF2A-eIF5B initiator tRNA carrier complex > component eIF2A
Trifolium pratense, MapMan bin assignment (PLAZA 5.0)

Identifier: 17.4.3.1
Parent bin: Protein biosynthesis > translation initiation > eIF2A-eIF5B initiator tRNA carrier complex

Genes assigned to this bin (1):
- TPR.G23517
